ecMitoYeast_batch (mitoYeast-GEM): genome-scale metabolic model of Saccharomyces cerevisiae S288C
The Consensus Genome-Scale Metabolic Model of Yeast

The model has 8530 reactions, 4572 metabolites and 1188 genes. Metabolites by compartment: cytoplasm 2080, mitochondrion 478, endoplasmic reticulum membrane 319, extracellular 257, mitochondrial membrane 241, lipid particle 215, cell envelope 185, endoplasmic reticulum 158, peroxisome 134, nucleus 88, Golgi membrane 87, vacuolar membrane 86, Golgi 72, mitochondrial outer membrane 62, vacuole 57, mitochondrial intermembrane space 53.

Subsystems (reactions, genes):
- Reactions with no subsystem: 4698, 1182
- Biosynthesis of secondary metabolites: 1115, 292
- Glycerophospholipid metabolism: 1018, 41
- Glycerolipid metabolism: 731, 29
- Biosynthesis of antibiotics: 534, 219
- Exchange and demand reactions: 489, 0
- Phosphatidylinositol signaling system: 400, 23
- Steroid biosynthesis: 374, 25
- Inositol phosphate metabolism: 371, 22
- Biosynthesis of amino acids: 263, 122
- Carbon metabolism: 233, 107
- Gluconeogenesis: 202, 60
- Glycolysis: 202, 60
- Fatty acid degradation: 188, 19
- Fatty acid metabolism: 184, 23
- Peroxisome: 159, 21
- Purine metabolism: 156, 62
- Pyrimidine metabolism: 107, 37
- Sphingolipid metabolism: 100, 16
- Fatty acid biosynthesis: 100, 12
- 2-Oxocarboxylic acid metabolism: 98, 36
- Biosynthesis of unsaturated fatty acids: 92, 11
- Cysteine and methionine metabolism: 85, 40
- Terpenoid backbone biosynthesis: 83, 15
- Tyrosine metabolism: 82, 17
- Pyruvate metabolism: 74, 43
- Starch and sucrose metabolism: 71, 40
- Glycine, serine and threonine metabolism: 69, 36
- Glutathione metabolism: 67, 27
- Pentose phosphate pathway: 66, 25
- Amino sugar and nucleotide sugar metabolism: 64, 26
- Autophagy - yeast: 62, 13
- Valine, leucine and isoleucine degradation: 60, 19
- Citrate cycle (TCA cycle): 56, 34
- Fatty acid elongation: 54, 8
- MAPK signaling pathway - yeast: 53, 13
- Galactose metabolism: 53, 21
- Glyoxylate and dicarboxylate metabolism: 50, 30
- One carbon pool by folate: 48, 20
- Fructose and mannose metabolism: 46, 20
- Alanine, aspartate and glutamate metabolism: 45, 26
- Phenylalanine, tyrosine and tryptophan biosynthesis: 45, 19
- Nicotinate and nicotinamide metabolism: 45, 24
- Tryptophan metabolism: 43, 22
- Arginine and proline metabolism: 40, 17
- Aminoacyl-tRNA biosynthesis: 40, 37
- Phenylalanine metabolism: 39, 11
- Valine, leucine and isoleucine biosynthesis: 38, 12
- Pantothenate and CoA biosynthesis: 36, 17
- Pentose and glucuronate interconversions: 36, 13
- Arginine biosynthesis: 34, 16
- Phosphonate and phosphinate metabolism: 34, 4
- Histidine metabolism: 31, 13
- Lysine biosynthesis: 31, 15
- Propanoate metabolism: 31, 21
- beta-Alanine metabolism: 29, 12
- Selenocompound metabolism: 25, 16
- Thiamine metabolism: 25, 13
- Endocytosis: 24, 2
- Oxidative phosphorylation: 23, 31
- Lysine degradation: 21, 13
- Sulfur metabolism: 19, 15
- Ubiquinone and other terpenoid-quinone biosynthesis: 19, 11
- Glycosylphosphatidylinositol (GPI)-anchor biosynthesis: 18, 9
- RNA degradation: 18, 7
- Phagosome: 18, 17
- Folate biosynthesis: 17, 9
- Mitophagy - yeast: 16, 1
- AGE-RAGE signaling pathway in diabetic complications: 16, 1
- Riboflavin metabolism: 15, 12
- Butanoate metabolism: 14, 8
- Porphyrin and chlorophyll metabolism: 14, 13
- Other types of O-glycan biosynthesis: 14, 13
- Biotin metabolism: 11, 6
- ABC transporters: 10, 2
- Longevity regulating pathway - multiple species: 10, 9
- Various types of N-glycan biosynthesis: 10, 9
- Vitamin B6 metabolism: 9, 4
- Autophagy - other: 8, 2
- C5-Branched dibasic acid metabolism: 7, 3
- Nitrogen metabolism: 6, 5
- Meiosis - yeast: 5, 22
- Cell cycle - yeast: 5, 4
- Mannose type O-glycan biosynthesis: 5, 5
- Synthesis and degradation of ketone bodies: 3, 2
- Monobactam biosynthesis: 3, 3
- N-Glycan biosynthesis: 3, 3
- Taurine and hypotaurine metabolism: 3, 3
- Sulfur relay system: 3, 3
- Sesquiterpenoid and triterpenoid biosynthesis: 3, 2
- Atrazine degradation: 2, 1
- Carbapenem biosynthesis: 2, 2

Biomass reaction biomass pseudoreaction: 40.8921 ATP + 40.8921 H2O + lipid + protein + carbohydrate + RNA + DNA + cofactor + ion => 40.8921 ADP + biomass + 40.8921 H+ + 40.8921 phosphate